Predicted complex RC3H1-TMEM255A-USP6NL-WWP2
Organism: Homo sapiens
Complex Portal accession: CPX-11345

Components:
- WWP2 (NEDD4-like E3 ubiquitin-protein ligase WWP2, UniProt O00308)
- TMEM255A (Transmembrane protein 255A, UniProt Q5JRV8)
- RC3H1 (Roquin-1, UniProt Q5TC82)
- USP6NL (USP6 N-terminal-like protein, UniProt Q92738)

hu.MAP: huMAP3_10141.1
Evidence: machine learning method evidence used in automatic assertion (ECO:0008004)